EMBL GEMs Tepidicaulis marinus MA2: Tyrosine, Tryptophan, and Phenylalanine Metabolism
Organism: Tepidicaulis marinus MA2
20 reactions and 25 genes.
The model file names no subsystems; reactions are grouped by the subsystem or pathway that their identifiers have in BiGG, VMH, KEGG or MetaCyc, so a group may be only a fragment of its pathway.

- D-Erythrose 4-phosphate + H2O + Phosphoenolpyruvate -> 2-Dehydro-3-deoxy-D-arabino-heptonate 7-phosphate + Phosphate in the cytosol. 3-deoxy-D-arabino-heptulosonate 7-phosphate synthetase (EC 2.5.1.54), encoded by WP_045447606.1.
- 2-Dehydro-3-deoxy-D-arabino-heptonate 7-phosphate -> 3-Dehydroquinate + Phosphate in the cytosol. 3-dehydroquinate synthase (EC 4.2.3.4), encoded by WP_045446619.1.
- 3-Dehydroquinate -> 3-Dehydroshikimate + H2O in the cytosol. 3-dehydroquinate dehydratase, irreversible (EC 4.2.1.10), encoded by WP_045444219.1.
- 3-Dehydroshikimate + H+ + NADPH <-> NADP+ + Shikimate in the cytosol. Shikimate dehydrogenase (EC 1.1.1.282), encoded by WP_045441836.1.
- ATP + Shikimate -> ADP + H+ + Shikimate 5-phosphate in the cytosol. Shikimate kinase (EC 2.7.1.71), encoded by WP_081875540.1.
- Phosphoenolpyruvate + Shikimate 5-phosphate <-> 5-O-(1-Carboxyvinyl)-3-phosphoshikimate + Phosphate in the cytosol. 3-phosphoshikimate 1-carboxyvinyltransferase (EC 2.5.1.19), encoded by WP_045448780.1.
- 5-O-(1-Carboxyvinyl)-3-phosphoshikimate -> Chorismate + Phosphate in the cytosol. Chorismate synthase (EC 4.2.3.5), encoded by WP_045448400.1.
- Chorismate + L-Glutamine -> Anthranilate + L-Glutamate + H+ + Pyruvate in the cytosol. Anthranilate synthase (EC 4.1.3.27), encoded by WP_045443443.1 or (WP_045443921.1 and WP_045443924.1).
- Anthranilate + 5-Phospho-alpha-D-ribose 1-diphosphate -> Diphosphate + N-(5-Phospho-D-ribosyl)anthranilate in the cytosol. Anthranilate phosphoribosyltransferase (EC 2.4.2.18), encoded by WP_045443928.1.
- N-(5-Phospho-D-ribosyl)anthranilate -> 1-(2-Carboxyphenylamino)-1-deoxy-D-ribulose 5-phosphate in the cytosol. Phosphoribosylanthranilate isomerase (irreversible) (EC 5.3.1.24), encoded by WP_045448761.1.
- 1-(2-Carboxyphenylamino)-1-deoxy-D-ribulose 5-phosphate + H+ -> C'-(3-Indolyl)-glycerol 3-phosphate + CO2 + H2O in the cytosol. Indole-3-glycerol-phosphate synthase (EC 4.1.1.48), encoded by WP_045443931.1.
- C'-(3-Indolyl)-glycerol 3-phosphate + L-Serine -> Glyceraldehyde 3-phosphate + H2O + L-Tryptophan in the cytosol. Tryptophan synthase (indoleglycerol phosphate) (EC 4.2.1.20), encoded by WP_045448759.1 and WP_045448847.1.
- C'-(3-Indolyl)-glycerol 3-phosphate -> Glyceraldehyde 3-phosphate + Indole in the cytosol. Tryptophan synthase (indoleglycerol phosphate) (EC 4.2.1.20), encoded by WP_045448759.1.
- Indole + L-Serine -> H2O + L-Tryptophan in the cytosol. Tryptophan synthase (indole) (EC 4.2.1.20), encoded by WP_045448847.1.
- 2-Oxoglutarate + L-Phenylalanine <-> L-Glutamate + Phenylpyruvate in the cytosol. Phenylalanine transaminase (EC 2.6.1.9), encoded by WP_045441868.1 or WP_045443566.1 or WP_045444105.1 or WP_045447637.1 or WP_045447647.1 or WP_045447934.1.
- 2-Oxoglutarate + L-Tyrosine <-> 3-(4-Hydroxyphenyl)pyruvate + L-Glutamate in the cytosol. Tyrosine transaminase (EC 2.6.1.1, 2.6.1.5, 2.6.1.57), encoded by WP_045441868.1 or WP_045443566.1 or WP_045444105.1 or WP_045447637.1 or WP_045447647.1.
- CoA + Phenylpyruvate + Ferredoxin (oxidized form 4:2) <-> CO2 + H+ + Phenylacetyl-CoA + Ferredoxin (reduced form 4:2) in the cytosol. Indolepyruvate ferredoxin oxidoreductase (phenylpyvurate), no gene assigned.
- Chorismate -> Prephenate in the cytosol. Chorismate mutase (EC 5.4.99.5), encoded by WP_081875390.1 or WP_081875431.1.
- NAD+ + Prephenate -> 3-(4-Hydroxyphenyl)pyruvate + CO2 + NADH in the cytosol. Prephenate dehydrogenase (EC 1.3.1.12), encoded by WP_045443569.1 or WP_045448780.1.
- H+ + Prephenate -> CO2 + H2O + Phenylpyruvate in the cytosol. Prephenate dehydratase (EC 4.2.1.91), encoded by WP_045446110.1 or WP_081875390.1.